Regulon: LPERR03G30390 targets
Species: Leersia perrieri
Database: PlantRegMap
Method: promoter scan with the factor's binding motif, no further support

Genes with the motif in their promoter (591):
LPERR04G01480, LPERR03G14100, LPERR03G34930, LPERR08G03740, LPERR02G11290, LPERR09G02350, LPERR10G06360, LPERR09G09420, LPERR05G19970, LPERR03G16790, LPERR04G21750, LPERR03G28370, LPERR04G02740, LPERR04G07460, LPERR11G15350, LPERR02G13620, LPERR01G02810, LPERR04G17080, LPERR10G08030, LPERR11G09380, LPERR03G18360, LPERR03G05460, LPERR04G21960, LPERR04G07580, LPERR01G38950,
LPERR01G23190, LPERR06G20670, LPERR07G13830, LPERR01G01780, LPERR03G09610, LPERR01G04370, LPERR12G16070, LPERR07G10470, LPERR06G08750, LPERR06G01810, LPERR05G05880, LPERR07G15710, LPERR04G25790, LPERR02G00720, LPERR02G29290, LPERR04G04670, LPERR02G28960, LPERR06G16840, LPERR10G14070, LPERR11G19320, LPERR02G00540, LPERR06G12330, EPlLPEG00000000093, LPERR03G35180, LPERR07G00110,
LPERR08G04080, LPERR01G19990, LPERR07G10350, LPERR01G02740, LPERR08G16780, LPERR01G22150, LPERR04G06450, LPERR11G14890, LPERR04G03640, LPERR01G07400, LPERR02G30960, LPERR04G02640, LPERR02G02320, LPERR02G15440, LPERR05G09400, LPERR05G04580, LPERR01G00520, LPERR02G16790, LPERR10G06480, LPERR04G22490, LPERR05G23930, LPERR11G04420, LPERR03G13970, LPERR03G32610, LPERR10G01990,
LPERR04G05460, LPERR10G05100, LPERR06G13590, LPERR12G04170, LPERR02G05450, LPERR09G02220, LPERR04G11160, LPERR01G18140, LPERR05G22550, LPERR06G12260, LPERR01G05970, LPERR04G07860, LPERR06G08340, LPERR09G06790, LPERR11G08220, LPERR02G19330, LPERR05G10430, LPERR07G20050, LPERR04G07730, LPERR11G15790, LPERR01G26530, LPERR10G04150, LPERR01G11150, LPERR08G04560, LPERR06G09760,
LPERR11G03380, LPERR04G06480, LPERR08G13220, LPERR08G04090, LPERR11G09950, LPERR01G24040, LPERR05G19150, LPERR10G12020, LPERR01G35110, LPERR07G21460, LPERR05G04410, LPERR07G06620, LPERR02G13210, LPERR03G28470, LPERR08G15440, LPERR05G20620, LPERR01G36770, LPERR04G24490, LPERR02G06060, LPERR01G18970, LPERR01G14280, LPERR07G01090, LPERR10G07660, LPERR03G34870, LPERR12G12980,
LPERR10G01730, LPERR06G20830, LPERR12G00440, LPERR06G11600, LPERR06G13670, LPERR03G05900, LPERR03G09770, LPERR01G04650, LPERR11G03660, LPERR11G00520, LPERR06G19380, LPERR11G18060, LPERR07G05940, LPERR03G32030, LPERR03G02380, LPERR03G15730, LPERR03G10740, LPERR01G35920, LPERR01G05130, LPERR03G35540, LPERR05G21150, LPERR04G23360, LPERR02G11300, LPERR03G13210, LPERR03G16050,
LPERR04G10380, LPERR01G05590, LPERR08G14030, LPERR09G01630, LPERR02G16920, LPERR12G14000, LPERR01G06620, LPERR03G00070, LPERR05G02520, LPERR05G02770, LPERR07G22600, LPERR10G14460, LPERR05G06240, LPERR11G06690, LPERR05G01880, LPERR04G16220, LPERR01G24990, LPERR03G22800, LPERR10G13040, LPERR01G06300, LPERR05G13410, LPERR03G07180, LPERR12G13010, LPERR01G00330, LPERR01G32680,
LPERR01G15160, LPERR07G15690, LPERR01G10190, LPERR01G23570, LPERR05G12380, LPERR07G24020, LPERR02G18140, LPERR03G24500, LPERR12G10650, LPERR04G07380, LPERR08G06280, LPERR03G25310, LPERR02G06960, LPERR02G09630, LPERR02G13120, LPERR12G08140, LPERR06G00410, LPERR01G09220, LPERR04G25080, LPERR02G21500, LPERR09G02230, LPERR11G02990, LPERR04G06140, LPERR11G09080, LPERR03G24340,
LPERR09G01520, LPERR01G27900, LPERR10G10710, LPERR07G16990, LPERR10G05710, LPERR02G24360, LPERR02G29650, LPERR11G14460, LPERR09G13300, LPERR11G12710, LPERR08G12830, LPERR02G01300, LPERR01G35160, LPERR11G00400, LPERR03G16530, LPERR01G32100, LPERR01G11830, LPERR01G10770, LPERR10G08710, LPERR09G09010, LPERR11G11780, LPERR04G01540, LPERR09G05520, LPERR07G08800, LPERR08G12590,
LPERR12G02630, LPERR03G09760, LPERR11G20120, LPERR03G16180, LPERR12G13750, LPERR05G03280, LPERR08G16070, LPERR07G13600, LPERR11G08560, LPERR09G06080, LPERR03G17850, LPERR06G04190, LPERR01G06290, LPERR06G09630, LPERR03G19380, LPERR08G06220, LPERR09G04470, LPERR04G04430, LPERR12G03250, LPERR03G25360, EPlLPEG00000000611, LPERR01G38170, LPERR05G18850, EPlLPEG00000000032, LPERR09G00940,
LPERR04G04030, LPERR08G17570, LPERR05G21140, LPERR01G20400, LPERR06G05710, LPERR06G18000, LPERR12G10470, LPERR03G00870, LPERR06G13540, LPERR12G10110, LPERR12G15380, LPERR03G17090, LPERR05G05800, LPERR11G17000, LPERR04G22350, LPERR03G06880, LPERR10G06840, LPERR11G13940, LPERR06G07670, LPERR12G13520, LPERR04G08880, LPERR07G00750, LPERR07G09740, LPERR07G03360, LPERR04G01830,
LPERR03G05620, LPERR07G21640, LPERR03G08350, LPERR05G16100, LPERR08G13480, LPERR06G00660, LPERR02G29270, LPERR03G17420, LPERR04G10660, LPERR03G23390, LPERR09G09000, LPERR04G06750, LPERR09G13570, LPERR02G09390, LPERR04G15930, LPERR10G12270, LPERR08G09090, LPERR03G08460, LPERR03G28460, LPERR02G13700, LPERR02G24240, LPERR06G22260, LPERR10G13240, LPERR06G11700, LPERR08G15060,
LPERR02G26810, LPERR02G02150, LPERR10G07910, LPERR10G14150, LPERR10G07850, LPERR10G05290, LPERR11G05170, LPERR07G11430, LPERR02G00630, LPERR11G04680, LPERR09G13880, LPERR03G26010, LPERR08G08590, LPERR02G19640, LPERR09G06820, LPERR01G25790, LPERR07G01660, LPERR10G12700, LPERR06G06510, LPERR11G20490, LPERR08G01990, LPERR01G09800, LPERR08G13720, LPERR07G02450, LPERR12G16300,
LPERR01G26350, LPERR05G08430, LPERR04G08990, LPERR09G13600, LPERR03G26520, LPERR04G02840, LPERR08G11090, EPlLPEG00000000225, LPERR03G15880, LPERR06G18340, LPERR04G22700, LPERR10G09290, LPERR03G17350, LPERR06G01740, LPERR11G08240, LPERR09G09090, LPERR12G08760, LPERR02G17620, LPERR11G06730, LPERR03G21520, LPERR03G06060, LPERR05G04690, LPERR05G12200, LPERR01G28240, LPERR10G10800,
LPERR07G15490, LPERR03G23550, LPERR05G09960, LPERR10G13410, LPERR04G19590, LPERR01G17150, LPERR05G02150, LPERR07G04400, LPERR09G10000, LPERR05G19620, LPERR03G07070, LPERR03G08690, LPERR12G11840, LPERR04G23660, LPERR11G06450, LPERR03G29240, LPERR11G01390, LPERR01G10800, LPERR06G18850, LPERR12G10940, LPERR12G02620, LPERR01G09440, LPERR05G12240, LPERR01G30820, LPERR06G23810,
LPERR01G33970, LPERR03G22630, LPERR09G13470, LPERR06G09790, LPERR11G00390, LPERR03G30940, LPERR01G15060, LPERR06G02920, LPERR02G15330, LPERR03G33090, LPERR12G11660, LPERR10G08790, LPERR02G04120, LPERR12G03700, LPERR07G10650, LPERR10G06180, LPERR06G19530, LPERR09G13280, LPERR03G23290, LPERR10G13280, LPERR02G17610, LPERR11G04570, LPERR02G09100, LPERR11G06760, LPERR07G17300,
LPERR09G01510, LPERR05G19960, LPERR05G19340, LPERR12G06990, LPERR10G11240, LPERR12G10360, LPERR05G01410, LPERR06G08080, LPERR07G15720, LPERR02G08300, LPERR12G08370, LPERR03G07190, LPERR03G30770, LPERR01G13550, LPERR12G05500, LPERR05G14130, LPERR04G12990, LPERR10G14160, LPERR06G03740, LPERR05G23360, LPERR12G10010, LPERR12G14040, LPERR06G07560, LPERR03G20930, LPERR07G00820,
LPERR12G03740, LPERR04G20390, LPERR12G14500, LPERR01G25570, LPERR11G16000, LPERR03G28400, LPERR10G00450, LPERR03G35810, LPERR06G08890, LPERR12G10060, LPERR11G17170, LPERR03G15620, LPERR12G03710, LPERR07G01080, LPERR01G01500, LPERR01G10290, LPERR02G00250, LPERR12G14320, LPERR10G06830, LPERR05G16200, LPERR01G12200, LPERR04G06350, LPERR11G20480, LPERR03G33740, LPERR01G38960,
LPERR01G19970, LPERR01G14780, LPERR03G10750, LPERR01G15650, LPERR07G01200, LPERR09G12620, LPERR07G14000, LPERR11G18830, LPERR04G03750, LPERR01G10380, LPERR07G09680, LPERR03G08890, LPERR02G29280, LPERR05G12050, LPERR10G14140, LPERR10G11800, LPERR03G20630, LPERR09G08600, LPERR10G10170, LPERR03G07870, LPERR09G15540, LPERR05G16090, LPERR03G16280, LPERR02G30290, LPERR07G06110,
LPERR12G09710, LPERR01G12780, LPERR03G20040, LPERR10G11360, LPERR09G06380, LPERR11G09750, LPERR04G23540, LPERR06G22120, LPERR12G16830, LPERR09G07830, LPERR06G15570, LPERR11G10020, LPERR01G00530, LPERR02G14180, LPERR08G14240, LPERR03G21150, LPERR07G19750, LPERR10G02220, LPERR01G05020, LPERR02G30270, LPERR08G19320, LPERR07G22000, LPERR10G03590, LPERR05G23470, LPERR09G10480,
LPERR05G05390, LPERR02G05170, LPERR12G05830, LPERR04G23190, LPERR04G03520, LPERR03G08100, LPERR06G22250, LPERR08G14860, LPERR06G14320, LPERR02G17500, LPERR06G06200, LPERR09G04360, LPERR04G23270, LPERR12G06920, LPERR10G03270, LPERR12G08380, LPERR04G14850, LPERR12G15070, LPERR11G07500, LPERR03G18970, LPERR04G18160, LPERR08G04710, LPERR04G05020, LPERR01G20070, LPERR04G22170,
LPERR08G04550, LPERR04G01760, LPERR05G00920, LPERR02G06480, LPERR07G19380, LPERR03G21070, LPERR03G14710, LPERR01G33210, LPERR11G15940, LPERR05G02760, LPERR03G31240, LPERR08G10880, LPERR01G37080, LPERR02G04830, LPERR07G00830, LPERR09G14770, LPERR02G12770, LPERR08G05310, LPERR07G07280, LPERR11G18510, LPERR02G16930, LPERR07G04580, LPERR12G10710, LPERR01G05110, LPERR12G16530,
LPERR10G09300, LPERR04G07810, LPERR05G23600, LPERR02G09840, LPERR06G02520, LPERR10G03260, LPERR10G03410, LPERR05G04260, LPERR03G06900, LPERR09G02560, LPERR02G02140, LPERR07G22130, LPERR02G21490, LPERR08G17580, LPERR08G00490, LPERR06G11050, EPlLPEG00000000034, LPERR01G08920, LPERR07G03330, LPERR03G27190, LPERR10G05220, LPERR02G28410, LPERR09G11920, LPERR01G14580, LPERR07G00370,
LPERR01G20080, LPERR07G12090, LPERR07G21990, LPERR02G07950, LPERR01G31680, LPERR02G02450, LPERR07G08430, LPERR03G03600, LPERR07G06290, LPERR01G38660, LPERR02G22460, LPERR01G25280, LPERR08G06150, LPERR01G35530, LPERR07G08520, EPlLPEG00000000512
